Organism: Aspergillus hiratsukae. Proteins placed by automatic annotation (unreviewed entries).

Sub-pathway: AMP from IMP
Step 1 of 2: adenylosuccinate synthase (EC 6.3.4.4). Genes: CNMCM5793_008361 (A0A8H6UM04)
  IMP + L-aspartate + GTP = N(6)-(1,2-dicarboxyethyl)-AMP + GDP + phosphate + 2 H(+) [RHEA:15753]
Step 2 of 2: adenylosuccinate lyase (EC 4.3.2.2). Genes: CNMCM5793_009160 (A0A8H6PSC8)
  (2S)-2-[5-amino-1-(5-phospho-beta-D-ribosyl)imidazole-4-carboxamido]succinate = 5-amino-1-(5-phospho-beta-D-ribosyl)imidazole-4-carboxamide + fumarate [RHEA:23920]
  N(6)-(1,2-dicarboxyethyl)-AMP = fumarate + AMP [RHEA:16853]

Pathway: AMP biosynthesis via de novo pathway (purine metabolism) in Aspergillus hiratsukae.
